Organism: Tsukamurella conjunctivitidis. Proteins placed by automatic annotation (unreviewed entries).

Sub-pathway: UMP from uracil
Step 1 of 1: uracil phosphoribosyltransferase (EC 2.4.2.9). Genes: FK530_03685 (A0A5C5S921)
  UMP + diphosphate = 5-phospho-alpha-D-ribose 1-diphosphate + uracil [RHEA:13017]

Pathway: UMP biosynthesis via salvage pathway (pyrimidine metabolism) in Tsukamurella conjunctivitidis.
